Organism: Aliirhizobium wenxiniae. Proteins placed by automatic annotation (unreviewed entries).

Sub-pathway: (S)-lactate from pyruvate
Step 1 of 1: L-lactate dehydrogenase (EC 1.1.1.27). Genes: ldh (HNQ72_004197, A0A7W9Y9A6)
  (S)-lactate + NAD(+) = pyruvate + NADH + H(+) [RHEA:23444]

Pathway: pyruvate fermentation to lactate (fermentation) in Aliirhizobium wenxiniae.
